# VRK3
Organism: Homo sapiens
Evidence: text mining, prediction, high-throughput screens or automatic expansion of pathway diagrams; not curated as such by hand
Identifier: Q8IV63
Protein name: Serine/threonine-protein kinase VRK3

Text-mined or predicted regulation:
ANXA1 (Annexin A1) acts on VRK3 [REACH; PMID 27346674]
Transcription factors without a cited paper, each regulates transcription of VRK3: CREB1, E2F4, ELF1, IRF2, NFYA, NFYB, NR2C2, REST, SIX5, SRF, THAP1, USF2, ZBTB11, ZNF143, ZNF197, ZNF766 [ReMap, DoRothEA confidence D]; CTCF, ESR1, FOS, FOXA1, FOXP1, HNF4A, SPI1, TFAP2C, ZNF263 [PAZAR, DoRothEA confidence D]; E2F6, NRF1, STAT3 [ENCODE-proximal]; ETS1, VDR [PAZAR, ReMap, DoRothEA confidence B]; HSF1 [ENCODE-proximal, ReMap, DoRothEA confidence D]; RFX1 [ARACNe-GTEx, JASPAR, ReMap, DoRothEA confidence B]; STAT1 [ENCODE-proximal, PAZAR, DoRothEA confidence D]
Phosphorylation at Ser108 by ANXA1 [REACH; PMID 27346674]